Butanoate metabolism in Caballeronia catudaia

Class: Lipid metabolism. Proteins placed by automatic annotation (unreviewed entries).

Member: hydroxybutyrate-dimer hydrolase (EC 3.1.1.22). Genes: AWB75_00617 (A0A157ZE58)
  (3R)-hydroxybutanoate dimer + H2O = 2 (R)-3-hydroxybutanoate + H(+) [RHEA:10172]
